Organism: Brassica napus
Source: MapMan bin assignment (PLAZA 5.0)

Genes assigned to this bin (3):
- A04p23580
- C03p20350
- C04p60020

MapMan bin: Multi-process regulation > Rop-GTPase regulatory system > RopGEF guanine nucleotide exchange factor activities > exchange factor (SWAP70)
Identifier: 27.4.3.3
Parent bin: Multi-process regulation > Rop-GTPase regulatory system > RopGEF guanine nucleotide exchange factor activities
